# GRMZM2G003514 targets

Organism: Zea mays
Source: PlantRegMap
Method: promoter motif matches that lie in conserved elements or pass the FunTFBS conservation filter

Targets with a functional binding site (FunTFBS) (28):
AC186524.3_FG005 GRMZM2G012326 GRMZM2G019945 GRMZM2G020291 GRMZM2G021725 GRMZM2G054522 GRMZM2G054805 GRMZM2G080542 GRMZM2G082538 GRMZM2G089147 GRMZM2G097059 GRMZM2G109286 GRMZM2G114098 GRMZM2G114592 GRMZM2G127632 GRMZM2G129034 GRMZM2G135341 GRMZM2G145556 GRMZM2G154344 GRMZM2G156079 GRMZM2G165939 GRMZM2G168706 GRMZM2G341379 GRMZM2G385605 GRMZM2G460860
GRMZM2G473976 GRMZM2G700459 GRMZM5G856142

Targets with a motif in a conserved element (68):
AC208579.3_FG001, AC208724.3_FG001, AC217263.3_FG007, GRMZM2G015833, GRMZM2G027860, GRMZM2G028108, GRMZM2G030695, GRMZM2G035223, GRMZM2G044100, GRMZM2G049159, GRMZM2G050997, GRMZM2G055151, GRMZM2G055782, GRMZM2G062218, GRMZM2G063462, GRMZM2G072292, GRMZM2G077989, GRMZM2G082794, GRMZM2G094892, GRMZM2G101662, GRMZM2G116592, GRMZM2G121647, GRMZM2G121843, GRMZM2G127537, GRMZM2G137697,
GRMZM2G138676, GRMZM2G142927, GRMZM2G157522, GRMZM2G180218, GRMZM2G315230, GRMZM2G316366, GRMZM2G324462, GRMZM2G325612, GRMZM2G350399, GRMZM2G350626, GRMZM2G364366, GRMZM2G364683, GRMZM2G365815, GRMZM2G370777, GRMZM2G394607, GRMZM2G405577, GRMZM2G427531, GRMZM2G440943, GRMZM2G448151, GRMZM2G448344, GRMZM2G460090, GRMZM2G475482, GRMZM2G481471, GRMZM2G567619, GRMZM2G587865,
GRMZM2G704287, GRMZM5G800101, GRMZM5G801651, GRMZM5G814926, GRMZM5G819109, GRMZM5G819452, GRMZM5G830210, GRMZM5G844143, GRMZM5G846259, GRMZM5G847767, GRMZM5G851130, GRMZM5G858556, GRMZM5G862016, GRMZM5G872368, GRMZM5G891932, GRMZM5G896790, GRMZM5G899123, MIR169c

Family: MIKC_MADS
